# Homologous recombination - Mangrovibacillus cuniculi
KEGG pathway mcui03440
Organism: Mangrovibacillus cuniculi (Prokaryotes > Bacteria > Bacilli > Mangrovibacillus)
Genes are placed on KEGG's reference pathway by orthology. The organism may not use every step.
Class: Genetic Information Processing > Replication and repair

Homologous recombination (HR) is essential for the accurate repair of DNA double-strand breaks (DSBs), potentially lethal lesions. HR takes place in the late S-G2 phase of the cell cycle and involves the generation of a single-stranded region of DNA, followed by strand invasion, formation of a Holliday junction, DNA synthesis using the intact strand as a template, branch migration and resolution. It is investigated that RecA/Rad51 family proteins play a central role. The breast cancer susceptibility protein Brca2 and the RecQ helicase BLM (Bloom syndrome mutated) are tumor suppressors that maintain genome integrity, at least in part, through HR.

## Genes
recJ (G8O30_08585): single-stranded-DNA-specific exonuclease RecJ [K07462; EC 3.1.-.-]
ssb (G8O30_13565): single-stranded DNA-binding protein [K03111]
recF (G8O30_13680): DNA replication/repair protein RecF [K03629]
recO (G8O30_08060): DNA repair protein RecO [K03584]
recR (G8O30_13810): recombination protein RecR [K06187]
recA (G8O30_05250): recombinase RecA [K03553]
polA (G8O30_09545): DNA polymerase I [K02335; EC 2.7.7.7]
ruvA (G8O30_08645): Holliday junction branch migration protein RuvA [K03550]
ruvB (G8O30_08640): Holliday junction branch migration DNA helicase RuvB [K03551; EC 5.6.2.4]
recG (G8O30_04700): ATP-dependent DNA helicase RecG [K03655; EC 5.6.2.4]
G8O30_08485: ATP-dependent RecD-like DNA helicase [K03581; EC 3.1.11.5]
dnaE (G8O30_09635): DNA polymerase III subunit alpha [K02337; EC 2.7.7.7]
G8O30_05070: PolC-type DNA polymerase III [K03763; EC 2.7.7.7]
dnaN (G8O30_13670): DNA polymerase III subunit beta [K02338; EC 2.7.7.7]
dnaX (G8O30_13800): DNA polymerase III subunit gamma/tau [K02343; EC 2.7.7.7]
holA (G8O30_08215): DNA polymerase III subunit delta [K02340; EC 2.7.7.7]
